L-leucine biosynthesis in Salinimonas marina

Class: Amino-acid biosynthesis. Proteins placed by automatic annotation (unreviewed entries).

Sub-pathway: L-leucine from 3-methyl-2-oxobutanoate
Step 1 of 4: 2-isopropylmalate synthase (EC 2.3.3.13). Genes: leuA (IT774_13060, A0A7S9DWK0)
  3-methyl-2-oxobutanoate + acetyl-CoA + H2O = (2S)-2-isopropylmalate + CoA + H(+) [RHEA:21524]
Step 2 of 4: 3-isopropylmalate dehydratase (EC 4.2.1.33). Genes: leuC (IT774_13070, A0A7S9E0B6), leuD (IT774_13075, A0A7S9HCD5)
  (2R,3S)-3-isopropylmalate = (2S)-2-isopropylmalate [RHEA:32287]
Step 3 of 4: 3-isopropylmalate dehydrogenase (EC 1.1.1.85). Genes: leuB (IT774_13065, A0A7S9HCF4)
  (2R,3S)-3-isopropylmalate + NAD(+) = 4-methyl-2-oxopentanoate + CO2 + NADH [RHEA:32271]
Step 4 of 4: branched-chain-amino-acid transaminase (EC 2.6.1.42). Genes: ilvE (IT774_16345, A0A7S9HDJ2)
  L-isoleucine + 2-oxoglutarate = (S)-3-methyl-2-oxopentanoate + L-glutamate [RHEA:24801]
  L-valine + 2-oxoglutarate = 3-methyl-2-oxobutanoate + L-glutamate [RHEA:24813]
  L-leucine + 2-oxoglutarate = 4-methyl-2-oxopentanoate + L-glutamate [RHEA:18321]
